Dopamine biosynthesis in Geotrypetes seraphini

Class: Catecholamine biosynthesis. Proteins placed by automatic annotation (unreviewed entries).

Other members. Genes: TH (A0A6P8PIQ9), LOC117363672 (A0A6P8RRT8)
